Hexose metabolism in Sphingopyxis alaskensis RB2256

Class: Carbohydrate metabolism. Proteins placed by automatic annotation (unreviewed entries).

Member: aldose 1-epimerase (EC 5.1.3.3). Genes: Sala_0738 (Q1GV64)
  alpha-D-glucose = beta-D-glucose [RHEA:10264]
